Fatty acid biosynthesis in Blastomyces percursus

Class: Lipid metabolism. Proteins placed by automatic annotation (unreviewed entries).

Member: very-long-chain (3R)-3-hydroxyacyl-CoA dehydratase (EC 4.2.1.134). Genes: ACJ73_01272 (A0A1J9QGW8)
  a very-long-chain (3R)-3-hydroxyacyl-CoA = a very-long-chain (2E)-enoyl-CoA + H2O [RHEA:45812]
Member: very-long-chain 3-oxoacyl-CoA reductase (EC 1.1.1.330). Genes: ACJ73_04642 (A0A1J9Q7F8)
  a very-long-chain (3R)-3-hydroxyacyl-CoA + NADP(+) = a very-long-chain 3-oxoacyl-CoA + NADPH + H(+) [RHEA:48680]
